Pyrimidine degradation in Simplicispira suum SC1-8

Genome GCF_003008595.1 (Betaproteobacteria); 6 of 7 orthologous groups present.

- SsuD, Pyrimidine monooxygenase RutA (COG2141; EC 1.14.99.46): C6571_RS04270 (WP_211300692.1, 341 aa)
  (1) uracil + FMNH2 + NADH + O2 = (Z)-3-ureidoacrylate + FMN + NAD(+) + H2O + H(+). (2) thymine + FMNH2 + NADH + O2 = (Z)-2-methylureidoacrylate + FMN + NAD(+) + H2O + H(+)
- PncA, Ureidoacrylate amidohydrolase (COG1335; EC 3.5.1.110): C6571_RS01830 (WP_106445185.1, 186 aa), C6571_RS17080 (WP_106447755.1, 200 aa)
  (1) (Z)-3-ureidoacrylate + H2O + H(+) = (Z)-3-aminoacrylate + NH4(+) + CO2. (2) (Z)-2-methylureidoacrylate + H2O + H(+) = (Z)-2-methylaminoacrylate + NH4(+) + CO2
- RidA, Enamine deaminase RidA (COG0251; EC 3.5.99.10): C6571_RS08300 (WP_106446267.1, 130 aa), C6571_RS13725 (WP_106447183.1, 152 aa), C6571_RS15765 (WP_106447530.1, 133 aa)
  (1) 2-iminobutanoate + H2O = 2-oxobutanoate + NH4(+). (2) 2-iminopropanoate + H2O = pyruvate + NH4(+)
- NfnB, Malonic semialdehyde reductase (COG0778; EC 1.1.1.298): C6571_RS05720 (WP_106445841.1, 223 aa), C6571_RS09285 (WP_245901526.1, 214 aa), C6571_RS15225 (WP_106447437.1, 225 aa)
  3-hydroxypropanoate + NADP(+) = 3-oxopropanoate + NADPH + H(+)
- RutF, NADH-flavin reductase (COG1853; EC 1.5.1.42): C6571_RS06865 (WP_106446029.1, 147 aa), C6571_RS07150 (WP_106446079.1, 206 aa)
  FMNH2 + NAD(+) = FMN + NADH + 2 H(+)
- UraA, Xanthine/uracil permease (COG2233): C6571_RS06990 (WP_106446052.1, 442 aa), C6571_RS12175 (WP_106448216.1, 495 aa)
Not found in this genome: YdfG (COG4221)
